Gluconeogenesis in Botrytis galanthina

Class: Carbohydrate biosynthesis. Proteins placed by automatic annotation (unreviewed entries).

Member: triose-phosphate isomerase (EC 5.3.1.1). Genes: BGAL_0462g00060 (A0A4S8QY02)
  D-glyceraldehyde 3-phosphate = dihydroxyacetone phosphate [RHEA:18585]
Member: phosphoenolpyruvate carboxykinase (ATP) (EC 4.1.1.49). Genes: BGAL_0131g00240 (A0A4S8R9G7)
  oxaloacetate + ATP = phosphoenolpyruvate + ADP + CO2 [RHEA:18617]
Member: pyruvate carboxylase (EC 6.4.1.1). Genes: BGAL_0757g00010 (A0A4S8QRD7)
  hydrogencarbonate + pyruvate + ATP = oxaloacetate + ADP + phosphate + H(+) [RHEA:20844]
